Organism: Cucumis sativus
Source: CucumberCyc enzyme list, placed on PMN pathways by enzyme name (computationally predicted pathway/genome database)
The source copy stores no step order; order and directions below are inferred from shared metabolites.

Reaction steps:
1. H2O + 3-phospho-D-glycerate => D-glycerate + phosphate (EC 3.1.3.38; location: periplasm (sensu Gram-negative Bacteria))
   no enzyme is linked to this step in the database
2. D-glycerate + NAD(P)+ <=> hydroxypyruvate + NAD(P)H + H+ (EC 1.1.1.81)
   enzyme: hydroxypyruvate reductase, encoded by Cucsa.079540, Cucsa.370490, Cucsa.257860, Cucsa.257880, Cucsa.359220, Cucsa.257950
3. glycine + hydroxypyruvate <=> glyoxylate + L-serine (EC 2.6.1.45)
   enzyme: serine-glyoxylate aminotransferase, encoded by Cucsa.123960, Cucsa.055380
4. L-alanine + hydroxypyruvate <=> pyruvate + L-serine (EC 2.6.1.51)
   no enzyme is linked to this step in the database
   follows step 2

Genes (8): Cucsa.079540, Cucsa.370490, Cucsa.257860, Cucsa.257880, Cucsa.359220, Cucsa.257950, Cucsa.123960, Cucsa.055380

The pathway described above is: L-serine biosynthesis II

Identifier: PWY-8011
Synonyms: glycerate–serine pathway
Pathway class: L-serine Biosynthesis
Linked pathways: 3-phospho-D-glycerate -> glycolysis IV (plant cytosol)
Expected taxonomic range: Viridiplantae
Expected taxonomic range: Viridiplantae
References: PMID 29593770, 10970181, 9177031, 21205613, 23098902, 13385257, 4315933

Summary (from the reference record of this pathway):
General Background L-serine biosynthesis is a major metabolic pathway in many organisms. Its end product, L-serine, is not only used in protein synthesis, but also as a precursor for the biosynthesis of glycine, cysteine, tryptophan, and phospholipids. In addition, it directly or indirectly serves as a source of one-carbon units for the biosynthesis of various compounds. Three different L-serine biosynthetic pathways operate in plants. The best studied pathway occurs in relation to photorespiration, where serine is formed from two molecules of glycine. Another pathway, which operates in plastids and forms 3-phosphooxypyruvate as an intermediate, is described in L-serine biosynthesis I. The third pathway, described here, is initiated in the cytosol and involves a (R)-glycerate intermediate. Sbout This Pathway The glycerate–serine pathway is initiated in the cytosol by the enzyme EC 3.1.3.38, 3-phosphoglycerate phosphatase (PGA phosphatase). This enzyme, which has been described in 1971 [PMID 10970181], has not been studied since and the gene encoding it is not known yet. The enzyme has a broad specificity, but 3-phospho-D-glycerate is its preferred substrate. It is confined to the cytosol and is active at low pH (optimum pH 5.9). Its activity was found high in a C4 plant (sorghum), where serine formation via the photorespiratory pathway is very limited due to a low or absent photorespiration. So far PGA phosphatase has only been reported from plants. The second step of the pathway is catalyzed by isoforms of glycerate dehydrogenase/hydroxypyruvate reductases (HPRs). Three isoforms of hydroxypyruvate reductase have been described in plants - a peroxisomal form (HPR1) [PMID 9177031], a cytosolic form (HPR2) [PMID 3548703, 3281657, 16667010, 2039466, 18952776], and a plastidal form (HPR3) [PMID 16666441, 21205613]. While the cytosolic isoform is the most relevant to this cytosolic pathway, it is not impossible that the pathway occurs under certain conditions also in the peroxisome or plastid [PMID 29593770]. Enzymes catalyzing the last step of the pathway, aminotransferases that form L-serine from hydroxypyruvate, exist in the peroxisome, cytosol and plastid [PMID 21205613]. The reaction can proceed with either L-alanine (EC 2.6.1.51, serine—pyruvate transaminase) or glycine (EC 2.6.1.45, serine—glyoxylate transaminase) as the amino group donor. The Arabidopsis enzyme AGT1, which is classified as EC 2.6.1.14, asparagine—oxo-acid transaminase, can transaminate hydroxypyruvate using L-alanine, L-asparagine, glycine and other amino acids [PMID 23098902]. While the first enzyme of the pathway has so far been described only from plants, the later steps of the pathway, resulting in the production of L-serine from (R)-glycerate, have been described from animals [PMID 13385257] and bacteria [PMID 4315933].
